Biosynthesis of various plant secondary metabolites - Paenibacillus lentus
KEGG pathway plen00999
Organism: Paenibacillus lentus (Prokaryotes > Bacteria > Bacilli > Paenibacillus)
Genes are placed on KEGG's reference pathway by orthology. The organism may not use every step.
Class: Metabolism > Biosynthesis of other secondary metabolites

## Reactions
- L-Methionine => S-Adenosyl-L-methionine. Orthophosphate + Diphosphate + S-Adenosyl-L-methionine <=> ATP + L-Methionine + H2O (R00177, EC 2.5.1.6). Catalysed by S-adenosylmethionine synthetase: EIM92_06500.
- cis-beta-D-Glucosyl-2-hydroxycinnamate => cis-2-Hydroxycinnamate. cis-beta-D-Glucosyl-2-hydroxycinnamate + H2O <=> cis-2-Hydroxycinnamate + D-Glucose (R04998, EC 3.2.1.21). Catalysed by beta-glucosidase: EIM92_02565, EIM92_22775, EIM92_22790, EIM92_22795, EIM92_11750, EIM92_03030; beta-glucosidase: EIM92_09125.
- 3-Dehydroshikimate => 3,5-Dehydroshikimate. 3-Dehydroshikimate + NADP+ <=> 3,5-Dehydroshikimate + NADPH + H+ (R12885, EC 1.1.1.25). Catalysed by shikimate dehydrogenase: aroE (EIM92_11860).
